L-methionine biosynthesis via salvage pathway in Rathayibacter caricis DSM 15933

Class: Amino-acid biosynthesis. Proteins placed by automatic annotation (unreviewed entries).

Other members. Genes: mtnN (C1I63_04545, A0A2T4UYK7)
